Organism: Sander lucioperca. Proteins placed by automatic annotation (unreviewed entries).

Member: sphingomyelin phosphodiesterase (EC 3.1.4.12). Genes: smpd3 (A0A8C9X809)
  a sphingomyelin + H2O = phosphocholine + an N-acylsphing-4-enine + H(+) [RHEA:19253]
  an N-(acyl)-sphingosylphosphocholine + H2O = an N-acyl-sphingoid base + phosphocholine + H(+) [RHEA:45300]
  1-O-octadecyl-sn-glycero-3-phosphocholine + H2O = 1-O-octadecyl-sn-glycerol + phosphocholine + H(+) [RHEA:39923]
  a sphingosylphosphocholine + H2O = a sphingoid base + phosphocholine + H(+) [RHEA:45296]
  1-hexadecanoyl-sn-glycero-3-phosphocholine + H2O = 1-hexadecanoyl-sn-glycerol + phosphocholine + H(+) [RHEA:41119]
  N-(hexadecanoyl)-sphing-4-enine-1-phosphocholine + H2O = N-hexadecanoylsphing-4-enine + phosphocholine + H(+) [RHEA:45644]
  N-(15Z-tetracosenoyl)sphing-4-enine-1-phosphocholine + H2O = N-(15Z-tetracosenoyl)-sphing-4-enine + phosphocholine + H(+) [RHEA:45320]
  N-(tetracosanoyl)-sphing-4-enine-1-phosphocholine + H2O = N-tetracosanoyl-sphing-4-enine + phosphocholine + H(+) [RHEA:45324]
Member: sphingomyelin phosphodiesterase (EC 3.1.4.12). Genes: smpd3 (A0A8C9X4T2)
  a sphingomyelin + H2O = phosphocholine + an N-acylsphing-4-enine + H(+) [RHEA:19253]
  an N-(acyl)-sphingosylphosphocholine + H2O = an N-acyl-sphingoid base + phosphocholine + H(+) [RHEA:45300]
  1-O-octadecyl-sn-glycero-3-phosphocholine + H2O = 1-O-octadecyl-sn-glycerol + phosphocholine + H(+) [RHEA:39923]
  a sphingosylphosphocholine + H2O = a sphingoid base + phosphocholine + H(+) [RHEA:45296]
  1-hexadecanoyl-sn-glycero-3-phosphocholine + H2O = 1-hexadecanoyl-sn-glycerol + phosphocholine + H(+) [RHEA:41119]
  N-(hexadecanoyl)-sphing-4-enine-1-phosphocholine + H2O = N-hexadecanoylsphing-4-enine + phosphocholine + H(+) [RHEA:45644]
  N-(tetracosanoyl)-sphing-4-enine-1-phosphocholine + H2O = N-tetracosanoyl-sphing-4-enine + phosphocholine + H(+) [RHEA:45324]
  N-(15Z-tetracosenoyl)sphing-4-enine-1-phosphocholine + H2O = N-(15Z-tetracosenoyl)-sphing-4-enine + phosphocholine + H(+) [RHEA:45320]
Member: sphingomyelin phosphodiesterase (EC 3.1.4.12). Genes: smpd3 (A0A8C9X7U2)
  a sphingomyelin + H2O = phosphocholine + an N-acylsphing-4-enine + H(+) [RHEA:19253]
  an N-(acyl)-sphingosylphosphocholine + H2O = an N-acyl-sphingoid base + phosphocholine + H(+) [RHEA:45300]
  1-hexadecanoyl-sn-glycero-3-phosphocholine + H2O = 1-hexadecanoyl-sn-glycerol + phosphocholine + H(+) [RHEA:41119]
  1-O-octadecyl-sn-glycero-3-phosphocholine + H2O = 1-O-octadecyl-sn-glycerol + phosphocholine + H(+) [RHEA:39923]
  a sphingosylphosphocholine + H2O = a sphingoid base + phosphocholine + H(+) [RHEA:45296]
  N-(hexadecanoyl)-sphing-4-enine-1-phosphocholine + H2O = N-hexadecanoylsphing-4-enine + phosphocholine + H(+) [RHEA:45644]
  N-(15Z-tetracosenoyl)sphing-4-enine-1-phosphocholine + H2O = N-(15Z-tetracosenoyl)-sphing-4-enine + phosphocholine + H(+) [RHEA:45320]
  N-(tetracosanoyl)-sphing-4-enine-1-phosphocholine + H2O = N-tetracosanoyl-sphing-4-enine + phosphocholine + H(+) [RHEA:45324]
Member: sphingomyelin phosphodiesterase (EC 3.1.4.12). Genes: smpd3 (A0A8C9X438)
  a sphingomyelin + H2O = phosphocholine + an N-acylsphing-4-enine + H(+) [RHEA:19253]
  an N-(acyl)-sphingosylphosphocholine + H2O = an N-acyl-sphingoid base + phosphocholine + H(+) [RHEA:45300]
  1-hexadecanoyl-sn-glycero-3-phosphocholine + H2O = 1-hexadecanoyl-sn-glycerol + phosphocholine + H(+) [RHEA:41119]
  1-O-octadecyl-sn-glycero-3-phosphocholine + H2O = 1-O-octadecyl-sn-glycerol + phosphocholine + H(+) [RHEA:39923]
  a sphingosylphosphocholine + H2O = a sphingoid base + phosphocholine + H(+) [RHEA:45296]
  N-(hexadecanoyl)-sphing-4-enine-1-phosphocholine + H2O = N-hexadecanoylsphing-4-enine + phosphocholine + H(+) [RHEA:45644]
  N-(tetracosanoyl)-sphing-4-enine-1-phosphocholine + H2O = N-tetracosanoyl-sphing-4-enine + phosphocholine + H(+) [RHEA:45324]
  N-(15Z-tetracosenoyl)sphing-4-enine-1-phosphocholine + H2O = N-(15Z-tetracosenoyl)-sphing-4-enine + phosphocholine + H(+) [RHEA:45320]
Member: sphingomyelin phosphodiesterase (EC 3.1.4.12). Genes: smpd5 (A0A8C9XNL8)
  a sphingomyelin + H2O = phosphocholine + an N-acylsphing-4-enine + H(+) [RHEA:19253]
  N-(hexadecanoyl)-sphing-4-enine-1-phosphocholine + H2O = N-hexadecanoylsphing-4-enine + phosphocholine + H(+) [RHEA:45644]
Member: ceramidase (EC 3.5.1.23). Genes: acer1 (A0A8C9YHK3), acer3 (A0A8C9YR40), acer2 (A0A8C9Z068)
  an N-acylsphing-4-enine + H2O = sphing-4-enine + a fatty acid [RHEA:20856]
  N-(9Z-octadecenoyl)-sphing-4-enine + H2O = sphing-4-enine + (9Z)-octadecenoate [RHEA:41299]
  an N-acylsphinganine + H2O = sphinganine + a fatty acid [RHEA:33551]
Member. Genes: LOC116037411 (A0A8C9XBI7), cers3a (A0A8C9XHX5), cers5 (A0A8C9XXN2), LOC116049592 (A0A8C9Y4Q5), cers6 (A0A8C9Y9R7), LOC116047305 (A0A8C9YN14), LOC116055362 (A0A8C9ZTJ7), LOC116062012 (A0A8C9ZXL3), cers3b (A0A8D0AN17)
  sphinganine + octadecanoyl-CoA = N-(octadecanoyl)-sphinganine + CoA + H(+) [RHEA:36547]
Member. Genes: ugcg (A0A8C9ZY64)
  UDP-alpha-D-xylose + an N-acylsphing-4-enine = a beta-D-xylosyl-(1<->1')-N-acylsphing-4-enine + UDP + H(+) [RHEA:70243]
  N-(9Z-octadecenoyl)-sphing-4-enine + UDP-alpha-D-xylose = beta-D-xylosyl-(1<->1')-N-(9Z-octadecenoyl)-sphing-4-enine + UDP + H(+) [RHEA:70247]
Member. Genes: ugcg (A0A8C9ZY55)
  N-(9Z-octadecenoyl)-sphing-4-enine + UDP-alpha-D-xylose = beta-D-xylosyl-(1<->1')-N-(9Z-octadecenoyl)-sphing-4-enine + UDP + H(+) [RHEA:70247]
  UDP-alpha-D-xylose + an N-acylsphing-4-enine = a beta-D-xylosyl-(1<->1')-N-acylsphing-4-enine + UDP + H(+) [RHEA:70243]
Other members. Genes: sptssa (A0A8C9Y188), sptssb (A0A8D0A8I2)

Pathway: sphingolipid metabolism (lipid metabolism) in Sander lucioperca.
